Protein homeostasis > ubiquitin-proteasome system > ubiquitin-fold protein deconjugation > ubiquitin deconjugation
Ceratophyllum demersum, MapMan bin assignment (PLAZA 5.0)

Identifier: 19.2.3.1
Parent bin: Protein homeostasis > ubiquitin-proteasome system > ubiquitin-fold protein deconjugation
Child terms with annotated genes: Protein homeostasis > ubiquitin-proteasome system > ubiquitin-fold protein deconjugation > ubiquitin deconjugation > UBP deubiquitinase activities (32); Protein homeostasis > ubiquitin-proteasome system > ubiquitin-fold protein deconjugation > ubiquitin deconjugation > OTU deubiquitinase activities (18); Protein homeostasis > ubiquitin-proteasome system > ubiquitin-fold protein deconjugation > ubiquitin deconjugation > UCH deubiquitinase activities (3)

Protein homeostasis > ubiquitin-proteasome system > ubiquitin-fold protein deconjugation > ubiquitin deconjugation > UBP deubiquitinase activities (32):
- CDE01G0649
- CDE02G0351
- CDE02G1206
- CDE02G2263
- CDE02G2446
- CDE02G2806
- CDE02G3726
- CDE03G0028
- CDE04G1305
- CDE04G3074
- CDE05G0116
- CDE05G3577
- CDE06G0349
- CDE06G1403
- CDE06G1736
- CDE06G1884
- CDE06G1947
- CDE06G2520
- CDE06G2595
- CDE07G0617
- CDE07G0993
- CDE08G0720
- CDE08G1502
- CDE08G1529
- CDE09G1021
- CDE10G0030
- CDE10G0151
- CDE10G0650
- CDE10G0652
- CDE10G1029
- CDE10G1117
- CDE11G1199

Protein homeostasis > ubiquitin-proteasome system > ubiquitin-fold protein deconjugation > ubiquitin deconjugation > OTU deubiquitinase activities (18):
CDE01G0006, CDE01G0083, CDE02G1438, CDE02G4128, CDE02G4718, CDE04G0369, CDE04G0686, CDE04G3078, CDE05G0514, CDE05G1203, CDE05G3195, CDE05G3504, CDE06G0001, CDE06G1573, CDE06G2213, CDE08G0566, CDE08G0669, CDE09G0900

Protein homeostasis > ubiquitin-proteasome system > ubiquitin-fold protein deconjugation > ubiquitin deconjugation > UCH deubiquitinase activities (3):
CDE01G0780, CDE11G0530, CDE12G0799
